# Novobiocin biosynthesis - Galbibacter sp. BG1
KEGG pathway gaa00401
Organism: Galbibacter sp. BG1 (Prokaryotes > Bacteria > Bacteroidota > Galbibacter)
Projected from a reference pathway through KEGG orthologs, so not all of it need apply to this organism.
Only part of this genome's gene assignments is listed here.
Class: Metabolism > Biosynthesis of other secondary metabolites

[Reactions]
- L-Tyrosine <=> 3-(4-Hydroxyphenyl)pyruvate. L-Tyrosine + 2-Oxoglutarate <=> 3-(4-Hydroxyphenyl)pyruvate + L-Glutamate (R00734, EC 2.6.1.1, 2.6.1.9). Catalysed by aspartate aminotransferase: HX109_02580, HX109_09950; histidinol-phosphate aminotransferase: HX109_07100, hisC (HX109_14735).
- Prephenate => 3-(4-Hydroxyphenyl)pyruvate. Prephenate + NAD+ <=> 3-(4-Hydroxyphenyl)pyruvate + CO2 + NADH + H+ (R01728, EC 1.3.1.12). Catalysed by prephenate dehydrogenase: HX109_09495.
